Acetoin degradation in Mariprofundus aestuarium

Class: Ketone degradation. Proteins placed by automatic annotation (unreviewed entries).

Other members. Genes: Ga0123461_2361 (A0A2K8L4K1)
